One subsystem of AGORA2 Geobacillus vulcani PSS1, a genome-scale metabolic model of Geobacillus vulcani PSS1, version 2.01: 5 reactions and 3 genes.
Reactions are grouped by the subsystem they have in other AGORA2 strains.

1. Propanoate:CoA ligase (AMP-forming) irreversible
   ATP + H+ + Propionate -> Propinol adenylate + Diphosphate  (cytoplasm)
   Genes: g.241237.CDS.1475

2. Propinol Adenylate:Coa Ligase (AMP-Forming) Ec:6.2.1.17 Ec:6.2.1.1
   Propinol adenylate + CoA <-> AMP + H+ + Propanoyl-CoA  (cytoplasm)
   Genes: g.241237.CDS.1475
   MetaNetX MNXR5630

3. ATP:(R)-Glycerate 3-Phosphotransferase Ec:2.7.1.31
   ATP + D-glycerate -> 3-Phospho-D-glycerate + ADP + H+  (cytoplasm)
   Genes: g.241237.CDS.1093
   MetaNetX MNXR2756

4. Isocitrate:NADP+ Oxidoreductase (Decarboxylating) Ec:1.1.1.42
   Isocitrate + NADP+ <-> oxalatosuccinate(3-) + H+ + NADPH  (cytoplasm)
   Genes: g.241237.CDS.1016
   KEGG R01899; MetaNetX MNXR105340

5. Oxalosuccinate:NADP+ Oxidoreductase (Decarboxylating) Ec:1.1.1.42
   oxalatosuccinate(3-) + H+ -> 2-Oxoglutarate + CO2  (cytoplasm)
   Genes: g.241237.CDS.1016
   KEGG R00268; MetaNetX MNXR105305

Genes: g.241237.CDS.1016, g.241237.CDS.1475, g.241237.CDS.1093

Subsystem: Unassigned